D-alanine biosynthesis in Clostridium sartagoforme

Class: Amino-acid biosynthesis. Proteins placed by automatic annotation (unreviewed entries).

Sub-pathway: D-alanine from L-alanine
Step 1 of 1: alanine racemase (EC 5.1.1.1). Genes: alr (E5347_08480, A0A4S2DP84)
  L-alanine = D-alanine [RHEA:20249]
